Acyl chain remodeling of DAG and TAG

Organism: Saccharomyces cerevisiae
Source: Reactome R-SCE-1482883; GO: acylglycerol acyl-chain remodeling (GO:0036155)

Inferred computationally, by protein orthology, from the curated human pathway; names of forms and residue numbers follow that pathway's proteins.

PMID: 15364929

Part of: Glycerophospholipid biosynthesis

Steps, following the curated links (steps without a link are placed after those that make their inputs):

Step 1: AWAT2 transfers acyl group from acyl-CoA to MAG, forming DAG
Reaction: MAG [endoplasmic reticulum membrane] + Acyl-CoA [endoplasmic reticulum membrane] -> CoA-SH [cytosol] + DAG [endoplasmic reticulum membrane]
Enzyme or catalyst: DGA1(1-333) [endoplasmic reticulum membrane], 2-acylglycerol O-acyltransferase activity (EC 2.3.1.22)
Where:
  MAG = monoacylglycerol
  CoA-SH = coenzyme A(4-)
  DAG = 1,2-diacyl-sn-glycerol
PMID: 16106050, 15671038
Next: step 2

Step 2: DAG is acylated to TAG by DGAT1/2
Reaction: acyl-CoA [cytosol] + DAG [endoplasmic reticulum membrane] -> CoA-SH [cytosol] + TAG [endoplasmic reticulum membrane]
Enzyme or catalyst: DGA1(1-388) [endoplasmic reticulum membrane], diacylglycerol O-acyltransferase activity (EC 2.3.1.20)
Where:
  TAG = triglyceride
PMID: 9756920, 11481335, 14521909

Step 3: DGAT2L6,L7P transfer acyl group from acyl-CoA to DAG, forming TAG
Reaction: acyl-CoA [cytosol] + DAG [endoplasmic reticulum membrane] -> CoA-SH [cytosol] + TAG [endoplasmic reticulum membrane]
Enzyme or catalyst: DGA1(1-337) [endoplasmic reticulum membrane], diacylglycerol O-acyltransferase activity (EC 2.3.1.20)
PMID: 15671038

Step 4: 2-MAG is hydrolyzed to fatty acid and glycerol by MGLL
Reaction: 2-MAG [endoplasmic reticulum membrane] + H2O [cytosol] -> Glycerol [cytosol] + fatty acid [endoplasmic reticulum membrane]
Enzyme or catalyst: MGLL dimer [endoplasmic reticulum membrane], monoacylglycerol lipase activity (EC 3.1.1.23)
Where:
  2-MAG = 2-monoglyceride
  MGLL dimer = complex of 2 YJU3
PMID: 19957260, 18452279, 19962385, 15272052

Genes (2): DGA1, YJU3